Organism: Marinobacter gudaonensis. Proteins placed by automatic annotation (unreviewed entries).

Member: anhydro-N-acetylmuramic acid kinase (EC 2.7.1.170). Genes: anmK (SAMN04488073_2614, A0A1I6HB18)
  1,6-anhydro-N-acetyl-beta-muramate + ATP + H2O = N-acetyl-D-muramate 6-phosphate + ADP + H(+) [RHEA:24952]

Pathway: 1,6-anhydro-N-acetylmuramate degradation (amino-sugar metabolism) in Marinobacter gudaonensis.
